Organism: Tarenaya hassleriana
Source: MapMan bin assignment (PLAZA 5.0)

Component SPT16 (1):
THA.LOC104815267

Component SSRP (1):
THA.LOC104805449

MapMan bin: Chromatin organisation > histone chaperone activities > FACT histone chaperone complex
Identifier: 12.2.2
Parent bin: Chromatin organisation > histone chaperone activities
Child terms with annotated genes: Chromatin organisation > histone chaperone activities > FACT histone chaperone complex > component SPT16 (1); Chromatin organisation > histone chaperone activities > FACT histone chaperone complex > component SSRP (1)
